A KEGG organism pathway
Organism: Vibrio harveyi (Prokaryotes > Bacteria > other Gammaproteobacteria > Vibrio)
The steps and any description are KEGG's general ones. This genome's genes are matched to them by orthology.

Reactions:
- L-Glutamate => L-Glutamyl 5-phosphate. ATP + L-Glutamate <=> ADP + L-Glutamyl 5-phosphate (R00239, EC 2.7.2.11). Catalysed by glutamate 5-kinase: AL538_12835.
- L-Glutamyl 5-phosphate => L-Glutamate 5-semialdehyde. L-Glutamate 5-semialdehyde + Orthophosphate + NADP+ <=> L-Glutamyl 5-phosphate + NADPH + H+ (R03313, EC 1.2.1.41). Catalysed by glutamate-5-semialdehyde dehydrogenase: AL538_12840.

Name of this pathway: Carbapenem biosynthesis - Vibrio harveyi
KEGG pathway vhr00332
Class: Metabolism > Biosynthesis of other secondary metabolites

Carbapenems are broad-spectrum beta-lactam antibiotics, which are often considered as the antibiotics of last resort. A naturally occurring carbapenem, thienamycin, was first discovered in Streptomyces cattleya. This diagram shows how a simple carbapenem, carbapenem-3-carboxylate, is synthesized from malonyl-CoA and pyrroline-5-carboxylate. For structurally complex carbapenems, such as thienamycin, olivanic acid, epi-thienamycin and carbapenems of the OA-6129 group, uncertainty remains about the mechanism and timing for the inversion of the C-5 carbapenam bridgehead, the desaturation of the C-2/C-3 bond and the attachment of the C-2 and C-6 side chains.
